One subsystem of EMBL GEMs Limnohabitans planktonicus II D5, a genome-scale metabolic model of Limnohabitans planktonicus II D5: 99 reactions and 84 genes.
The model file names no subsystems; reactions are grouped by the subsystem or pathway that their identifiers have in BiGG, VMH, KEGG or MetaCyc, so a group may be only a fragment of its pathway.

1. 2-dehydro-D-gluconate reductase (NADH)
   H+ + Nicotinamide adenine dinucleotide - reduced + 2-Dehydro-D-gluconate -> D-Gluconate + Nicotinamide adenine dinucleotide  (cytosol)
   Genes: WP_053169790.1 or WP_053169929.1

2. 5-dehydro-D-gluconate reductase, EC 1.1.1.69
   5-Dehydro-D-gluconate + H+ + Nicotinamide adenine dinucleotide phosphate - reduced <-> D-Gluconate + Nicotinamide adenine dinucleotide phosphate  (cytosol)
   Genes: WP_053169802.1

3. Gluconokinase, EC 2.7.1.12
   ATP + D-Gluconate -> 6-Phospho-D-gluconate + ADP + H+  (cytosol)
   Genes: WP_053169792.1

4. 2-dehydro-D-gluconate reductase (NADPH), EC 1.1.1.215
   H+ + Nicotinamide adenine dinucleotide phosphate - reduced + 2-Dehydro-D-gluconate -> D-Gluconate + Nicotinamide adenine dinucleotide phosphate  (cytosol)
   Genes: WP_053169790.1 or WP_053169929.1

5. 2hh24dd hydratase
   H2O + 2-Hydroxyhepta-2-4-dienedioate -> 2,4-Dihydroxyhept-2-enedioate  (cytosol)
   Genes: WP_053172705.1

6. 2,4-dihydroxyhept-2-ene-1,7-dioic acid aldolase, EC 4.1.2.52
   2,4-Dihydroxyhept-2-enedioate -> Pyruvate + Succinic semialdehyde  (cytosol)
   Genes: WP_053170207.1

7. 2-dehydro-3-deoxy-6-phosphogalactonate aldolase, EC 4.1.2.55
   2-Dehydro-3-deoxy-D-galactonate 6-phosphate <-> Glyceraldehyde 3-phosphate + Pyruvate  (cytosol)
   Genes: WP_053169840.1

8. Methylisocitrate lyase, EC 4.1.3.30
   Methylisocitrate <-> Pyruvate + Succinate  (cytosol)
   Genes: WP_053170721.1 or WP_053173668.1

9. Propanoyl-CoA: succinate CoA-transferase, EC 2.8.3.1
   Propanoyl-CoA + Succinate -> Propionate (n-C3:0) + Succinyl-CoA  (cytosol)
   Genes: WP_053171978.1

10. Acetate-CoA ligase (ADP-forming), EC 6.2.1.13
   ATP + Coenzyme A + Propionate (n-C3:0) -> ADP + Phosphate + Propanoyl-CoA  (cytosol)
   Genes: WP_053177019.1

11. 2-methylcitrate synthase, EC 2.3.3.5
   H2O + Oxaloacetate + Propanoyl-CoA -> 2-Methylcitrate + Coenzyme A + H+  (cytosol)

12. 2-methylcitrate dehydratase, EC 4.2.1.79
   2-Methylcitrate -> Cis-2-Methylaconitate + H2O  (cytosol)

13. 2-methylisocitrate dehydratase, EC 4.2.1.99
   Cis-2-Methylaconitate + H2O <-> Methylisocitrate  (cytosol)
   Genes: WP_053173966.1

14. Methylmalonyl-CoA mutase
   Succinyl-CoA -> (S)-Methylmalonyl-CoA  (cytosol)
   Genes: WP_053175457.1

15. Methylmalonyl-CoA decarboxylase, EC 4.1.1.9
   H+ + (S)-Methylmalonyl-CoA -> CO2 + Propanoyl-CoA  (cytosol)

16. Methylmalonyl-CoA epimerase, EC 5.1.99.1
   (R)-Methylmalonyl-CoA <-> (S)-Methylmalonyl-CoA  (cytosol)
   Genes: WP_053173114.1 or WP_053176901.1

17. Methylmalonyl-CoA mutase, EC 5.4.99.2
   Succinyl-CoA -> (R)-Methylmalonyl-CoA  (cytosol)
   Genes: WP_053175457.1

18. 3-hydroxycinnamate hydroxylase, EC 1.14.13.127
   3-hydroxycinnamic acid + H+ + Nicotinamide adenine dinucleotide - reduced + O2 -> 2,3-dihydroxicinnamic acid + H2O + Nicotinamide adenine dinucleotide  (cytosol)
   Genes: WP_053173463.1

19. 2,3-dihydroxycinnamate 1,2-dioxygenase, EC 1.13.11.16
   2,3-dihydroxicinnamic acid + O2 -> H+ + 2-hydroxy-6-ketononatrienedioate  (cytosol)

20. 2-hydroxy-6-ketononotrienedioate hydrolase, EC 3.7.1.14
   H2O + 2-hydroxy-6-ketononatrienedioate -> Fumarate + H+ + 2-Oxopent-4-enoate  (cytosol)
   Genes: WP_053169385.1

21. 2-oxopent-4-enoate hydratase, EC 4.2.1.80
   H2O + 2-Oxopent-4-enoate -> 4-Hydroxy-2-oxopentanoate  (cytosol)
   Genes: WP_053170710.1 or WP_053172705.1

22. 3-(3-hydroxy-phenyl)propionate hydroxylase, EC 1.14.13.127
   3-(3-hydroxy-phenyl)propionate + H+ + Nicotinamide adenine dinucleotide - reduced + O2 -> 3-(2,3-Dihydroxyphenyl)propanoate + H2O + Nicotinamide adenine dinucleotide  (cytosol)
   Genes: WP_053173463.1

23. 2,3-dihydroxypheylpropionate 1,2-dioxygenase, EC 1.13.11.16
   3-(2,3-Dihydroxyphenyl)propanoate + O2 -> H+ + 2-Hydroxy-6-oxonona-2,4-diene-1,9-dioate  (cytosol)

24. 2-hydroxy-6-ketonona-2,4-dienedioic acid hydrolase, EC 3.7.1.14
   H2O + 2-Hydroxy-6-oxonona-2,4-diene-1,9-dioate -> H+ + 2-Oxopent-4-enoate + Succinate  (cytosol)
   Genes: WP_053169385.1

25. Arabinose-5-phosphate isomerase, EC 5.3.1.13
   D-Ribulose 5-phosphate <-> D-Arabinose 5-phosphate  (cytosol)
   Genes: WP_053169222.1

26. N-acetylmuramate 6-phosphate hydrolase, EC 4.2.1.126
   N-acetylmuramate 6-phosphate + H2O -> N-Acetyl-D-glucosamine 6-phosphate + D-Lactate  (cytosol)

27. N-acetylglucosamine-6-phosphate deacetylase, EC 3.5.1.25
   N-Acetyl-D-glucosamine 6-phosphate + H2O -> Acetate + D-Glucosamine 6-phosphate  (cytosol)
   Genes: WP_053176380.1

28. Glucosamine-6-phosphate deaminase, EC 3.5.99.6
   D-Glucosamine 6-phosphate + H2O -> D-Fructose 6-phosphate + Ammonium  (cytosol)
   Genes: WP_053177005.1

29. Mannose-6-phosphate isomerase, EC 5.3.1.8
   D-Mannose 6-phosphate <-> D-Fructose 6-phosphate  (cytosol)
   Genes: WP_083451300.1 or WP_083451369.1

30. Sorbitol-6-phosphate dehydrogenase, EC 1.1.1.140
   Nicotinamide adenine dinucleotide + D-Sorbitol 6-phosphate <-> D-Fructose 6-phosphate + H+ + Nicotinamide adenine dinucleotide - reduced  (cytosol)
   Genes: WP_053173972.1

31. N-acetylmannosamine 6-phosphate epimerase, EC 5.1.3.9
   N-Acetyl-D-mannosamine 6-phosphate <-> N-Acetyl-D-glucosamine 6-phosphate  (cytosol)

32. Alcohol dehydrogenase (glycerol), EC 1.1.1.72
   D-Glyceraldehyde + H+ + Nicotinamide adenine dinucleotide - reduced <-> Glycerol + Nicotinamide adenine dinucleotide  (cytosol)
   Genes: WP_053169187.1 or WP_053176184.1

33. Glycerol kinase, EC 2.7.1.30
   ATP + Glycerol -> ADP + Glycerol 3-phosphate + H+  (cytosol)
   Genes: WP_053172551.1

34. Glycerol-3-phosphate dehydrogenase (NADP), EC 1.1.1.94
   Glycerol 3-phosphate + Nicotinamide adenine dinucleotide phosphate <-> Dihydroxyacetone phosphate + H+ + Nicotinamide adenine dinucleotide phosphate - reduced  (cytosol)
   Genes: WP_053171205.1

35. Alcohol dehydrogenase (butanol), EC 1.1.1, 1.1.1.-
   Nicotinamide adenine dinucleotide + Butanol <-> Butanal + H+ + Nicotinamide adenine dinucleotide - reduced  (cytosol)
   Genes: WP_053176184.1

36. Aldehyde dehydrogenase (butanal, NAD)
   Butanal + H2O + Nicotinamide adenine dinucleotide -> Butyrate (n-C4:0) + 2 H+ + Nicotinamide adenine dinucleotide - reduced  (cytosol)
   Genes: WP_053176883.1

37. Aldehyde dehydrogenase (phenylacetaldehyde, NAD), EC 1.2.1.5
   H2O + Nicotinamide adenine dinucleotide + Phenylacetaldehyde <-> 2 H+ + Nicotinamide adenine dinucleotide - reduced + Phenylacetic acid  (cytosol)
   Genes: WP_053176883.1

38. Phenylacetate-CoA ligase, EC 6.2.1.30
   ATP + Coenzyme A + Phenylacetic acid -> AMP + Phenylacetyl-CoA + Diphosphate  (cytosol)
   Genes: WP_053173820.1

39. Ring 1,2-phenylacetyl-CoA epoxidase (NADPH)
   H+ + Nicotinamide adenine dinucleotide phosphate - reduced + O2 + Phenylacetyl-CoA -> H2O + Nicotinamide adenine dinucleotide phosphate + Ring 1,2-epoxyphenylacetyl-CoA  (cytosol)

40. Ring 1,2-epoxyphenylacetyl-CoA isomerase (oxepin-CoA forming)
   Ring 1,2-epoxyphenylacetyl-CoA <-> 2-oxepin-2(3H)-ylideneacetyl-CoA  (cytosol)
   Genes: WP_053173816.1

41. Oxepin-CoA hydrolase/ 3-oxo-5,6-dehydrosuberyl-CoA semialdehyde dehydrogenase (NADP+)
   2-oxepin-2(3H)-ylideneacetyl-CoA + 2 H2O + Nicotinamide adenine dinucleotide phosphate -> 3-oxo-5,6-dehydrosuberyl-CoA + 2 H+ + Nicotinamide adenine dinucleotide phosphate - reduced  (cytosol)
   Genes: WP_053173592.1

42. 3-oxo-5,6-dehydrosuberyl-CoA thiolase, EC 2.3.1.223
   3-oxo-5,6-dehydrosuberyl-CoA + Coenzyme A -> 2,3-dehydroadipyl-CoA + Acetyl-CoA  (cytosol)
   Genes: WP_053173816.1 and WP_053174171.1

43. 2,3-dehydroadipyl-CoA hydratase, EC 4.2.1.17
   2,3-dehydroadipyl-CoA + H2O <-> (3S)-3-Hydroxyadipyl-CoA  (cytosol)
   Genes: WP_053168675.1 or WP_053173044.1 or WP_053173775.1

44. 3-hydroxyadipyl-CoA dehydrogenase (NAD+), EC 1.1.1.35
   (3S)-3-Hydroxyadipyl-CoA + Nicotinamide adenine dinucleotide <-> H+ + Nicotinamide adenine dinucleotide - reduced + 3-Oxoadipyl-CoA  (cytosol)
   Genes: WP_053174584.1

45. Acetyl-CoA:hexanoate-CoA transferase, EC 2.8.3.8
   Acetyl-CoA + Hexanoate (n-C6:0) -> Acetate + Hexanoyl-CoA (n-C6:0CoA)  (cytosol)

46. Aldehyde dehydrogenase (acetaldehyde, NAD), EC 1.2.1.5
   Acetaldehyde + H2O + Nicotinamide adenine dinucleotide -> Acetate + 2 H+ + Nicotinamide adenine dinucleotide - reduced  (cytosol)
   Genes: WP_053169650.1 or WP_053173040.1 or WP_053176883.1 or WP_083451077.1

47. Allantoate amidohydrolase, EC 3.5.3.9
   Allantoate + 2 H+ + 2 H2O -> CO2 + 2 Ammonium + (-)-Ureidoglycolate  (cytosol)
   Genes: WP_053174887.1

48. N-acetyl-D-mannosamine kinase, EC 2.7.1.60
   N-Acetyl-D-mannosamine + ATP -> N-Acetyl-D-mannosamine 6-phosphate + ADP + H+  (cytosol)
   Genes: WP_053173725.1

49. L-fucose isomerase, EC 5.3.1.3
   D Arabinose <-> D-Ribulose  (cytosol)
   Genes: WP_053169717.1

50. L-arabinose isomerase, EC 5.3.1.4
   L-Arabinose <-> L-Ribulose  (cytosol)

51. L-ribulokinase (L-ribulose), EC 2.7.1.16
   ATP + L-Ribulose -> ADP + H+ + L-Ribulose 5-phosphate  (cytosol)

52. L-ribulose-phosphate 4-epimerase, EC 5.1.3.4
   L-Ribulose 5-phosphate <-> D-Xylulose 5-phosphate  (cytosol)
   Genes: WP_053172701.1

53. Arginine deiminase, EC 3.5.3.6
   L-Arginine + H2O -> L-Citrulline + Ammonium  (cytosol)
   Genes: WP_053174865.1

54. 3,5-cyclic-nucleotide phosphodiesterase
   H2O + Cyclic diguanosine monophosphate -> H+ + 5-Phosphoguanylyl(3->5)guanosine  (cytosol)
   Genes: WP_053171276.1 or WP_053173313.1 or WP_053175711.1 or WP_053176794.1

55. Formyl-CoA Transferase, EC 2.8.3.16
   Formyl-CoA + Oxalate <-> Formate + Oxalyl-CoA  (cytosol)
   Genes: WP_053172802.1

56. Glycerol-2-phosphate phosphatase, EC 3.1.3.19
   Glycerol 2-phosphate + H2O -> Glycerol + Phosphate  (cytosol)
   Genes: WP_053169903.1 or WP_053171425.1

57. Galactarate dehydratase, EC 4.2.1.42
   D-Galactarate -> 5-Dehydro-4-deoxy-D-glucarate + H2O  (cytosol)
   Genes: WP_053169893.1 or WP_053170197.1

58. 5-dehydro-4-deoxyglucarate aldolase, EC 4.1.2.20
   5-Dehydro-4-deoxy-D-glucarate -> 2-Hydroxy-3-oxopropanoate + Pyruvate  (cytosol)

59. Hydroxypyruvate isomerase, EC 5.3.1.22
   Hydroxypyruvate <-> 2-Hydroxy-3-oxopropanoate  (cytosol)
   Genes: WP_053169280.1

60. Tartronate semialdehyde reductase, EC 1.1.1.60
   2-Hydroxy-3-oxopropanoate + H+ + Nicotinamide adenine dinucleotide - reduced <-> (R)-Glycerate + Nicotinamide adenine dinucleotide  (cytosol)
   Genes: WP_053172684.1 or WP_053173042.1

61. Galactonate dehydratase, EC 4.2.1.6
   D-Galactonate -> 2-Dehydro-3-deoxy-D-galactonate + H2O  (cytosol)
   Genes: WP_053169840.1 or WP_053173052.1

62. 2-dehydro-3-deoxygalactonokinase, EC 2.7.1.58
   2-Dehydro-3-deoxy-D-galactonate + ATP -> 2-Dehydro-3-deoxy-D-galactonate 6-phosphate + ADP + H+  (cytosol)
   Genes: WP_053169837.1

63. Galactokinase, EC 2.7.1.6
   ATP + D-Galactose <-> ADP + Alpha-D-Galactose 1-phosphate + H+  (cytosol)

64. UDPglucose--hexose-1-phosphate uridylyltransferase, EC 2.7.7.12
   Alpha-D-Galactose 1-phosphate + UDPglucose <-> D-Glucose 1-phosphate + UDPgalactose  (cytosol)

65. Maltodextrin phosphorylase (maltopentaose), EC 2.4.1.1
   Maltopentaose + Phosphate <-> D-Glucose 1-phosphate + Maltotetraose  (cytosol)

66. Maltodextrin phosphorylase (maltohexaose), EC 2.4.1.1
   Maltohexaose + Phosphate <-> D-Glucose 1-phosphate + Maltopentaose  (cytosol)

67. Maltodextrin phosphorylase (maltoheptaose), EC 2.4.1.1
   Maltoheptaose + Phosphate <-> D-Glucose 1-phosphate + Maltohexaose  (cytosol)

68. Maltodextrin glucosidase (maltotetraose)
   H2O + Maltotetraose -> D-Glucose + Maltotriose  (cytosol)

69. Maltodextrin glucosidase (maltotriose), EC 3.2.1.20
   H2O + Maltotriose -> D-Glucose + Maltose  (cytosol)

70. UDPglucose 4-epimerase, EC 5.1.3.2
   UDPglucose <-> UDPgalactose  (cytosol)
   Genes: WP_053170360.1 or WP_053170374.1 or WP_053171553.1

71. Glucarate dehydratase, EC 4.2.1.40
   D-Glucarate -> 5-Dehydro-4-deoxy-D-glucarate + H2O  (cytosol)
   Genes: WP_053170206.1

72. Glucuronate isomerase (D-glucuronate), EC 5.3.1.12
   D-Glucuronate <-> D-Fructuronate  (cytosol)

73. Mannonate oxidoreductase, EC 1.1.1.57
   D-Mannonate + Nicotinamide adenine dinucleotide <-> D-Fructuronate + H+ + Nicotinamide adenine dinucleotide - reduced  (cytosol)
   Genes: WP_053168701.1

74. Hexokinase (D-fructose:ATP), EC 2.7.1.4
   ATP + D-Fructose -> ADP + D-Fructose 6-phosphate + H+  (cytosol)
   Genes: WP_053176542.1

75. Hydroxypyruvate reductase (NADH), EC 1.1.1.81
   H+ + Hydroxypyruvate + Nicotinamide adenine dinucleotide - reduced -> (R)-Glycerate + Nicotinamide adenine dinucleotide  (cytosol)
   Genes: WP_053169790.1 or WP_053169897.1 or WP_053169929.1 or WP_053172350.1 or WP_053174590.1

76. Hydroxypyruvate reductase (NADPH), EC 1.1.1.81
   H+ + Hydroxypyruvate + Nicotinamide adenine dinucleotide phosphate - reduced -> (R)-Glycerate + Nicotinamide adenine dinucleotide phosphate  (cytosol)
   Genes: WP_053169790.1 or WP_053169929.1 or WP_053172350.1

77. L-idonate 5-dehydrogenase, EC 1.1.1.366
   5-Dehydro-D-gluconate + H+ + Nicotinamide adenine dinucleotide - reduced <-> L-Idonate + Nicotinamide adenine dinucleotide  (cytosol)
   Genes: WP_053169804.1

78. L-indonate 5-dehydrogenase (NADP), EC 1.1.1.264
   5-Dehydro-D-gluconate + H+ + Nicotinamide adenine dinucleotide phosphate - reduced -> L-Idonate + Nicotinamide adenine dinucleotide phosphate  (cytosol)
   Genes: WP_053169804.1

79. Ketoinositol reductase
   Myo-Inositol + Nicotinamide adenine dinucleotide phosphate <-> H+ + Nicotinamide adenine dinucleotide phosphate - reduced + 2-Inosose  (cytosol)

80. Lactaldehyde dehydrogenase, EC 1.2.1.22
   H2O + L-Lactaldehyde + Nicotinamide adenine dinucleotide -> 2 H+ + L-Lactate + Nicotinamide adenine dinucleotide - reduced  (cytosol)
   Genes: WP_053169004.1 or WP_053169187.1 or WP_053169650.1 or WP_053173054.1 or WP_053176883.1

81. Lacaldehyde reductase (S-propane-1,2-diol forming), EC 1.1.1.77
   H+ + L-Lactaldehyde + Nicotinamide adenine dinucleotide - reduced <-> (S)-Propane-1,2-diol + Nicotinamide adenine dinucleotide  (cytosol)

82. Malate decarboxylating oxidoreductase (decarboxylating), EC 1.1.1.83
   D-Malate + Nicotinamide adenine dinucleotide -> CO2 + Nicotinamide adenine dinucleotide - reduced + Pyruvate  (cytosol)
   Genes: WP_053174955.1 or WP_053175262.1

83. D-mannonate hydrolyase, EC 4.2.1.8
   D-Mannonate -> 2-Dehydro-3-deoxy-D-gluconate + H2O  (cytosol)

84. 2-dehydro-3-deoxygluconokinase, EC 2.7.1.45
   2-Dehydro-3-deoxy-D-gluconate + ATP -> 2-Dehydro-3-deoxy-D-gluconate 6-phosphate + ADP + H+  (cytosol)
   Genes: WP_053169836.1

85. Phosphoglycolate phosphatase, EC 3.1.3.18
   2-Phosphoglycolate + H2O -> Glycolate + Phosphate  (cytosol)
   Genes: WP_053172502.1 or WP_053173537.1

86. Glycolate oxidase
   Glycolate + Ubiquinone-8 -> Glyoxylate + Ubiquinol-8  (cytosol)
   Genes: (WP_053172666.1 and WP_053173325.1) or (WP_053172666.1 and WP_053173325.1 and WP_053173327.1)

87. Glycolate oxidase
   Glycolate + Menaquinone 8 -> Glyoxylate + Menaquinol 8  (cytosol)
   Genes: (WP_053172666.1 and WP_053173325.1) or (WP_053172666.1 and WP_053173325.1 and WP_053173327.1)

88. Glycolate oxidase
   2-Demethylmenaquinone 8 + Glycolate -> 2-Demethylmenaquinol 8 + Glyoxylate  (cytosol)
   Genes: (WP_053172666.1 and WP_053173325.1) or (WP_053172666.1 and WP_053173325.1 and WP_053173327.1)

89. Phosphomannomutase, EC 5.4.2.8
   D-Mannose 1-phosphate <-> D-Mannose 6-phosphate  (cytosol)
   Genes: WP_053175149.1

90. Ribokinase, EC 2.7.1.15
   ATP + D-Ribose -> ADP + H+ + Alpha-D-Ribose 5-phosphate  (cytosol)

91. Taurine dioxygenase, EC 1.14.11.17
   2-Oxoglutarate + O2 + Taurine -> Aminoacetaldehyde + CO2 + H+ + Sulfite + Succinate  (cytosol)
   Genes: WP_083451001.1

92. Alpha,alpha-trehalase, EC 3.2.1.28
   H2O + Trehalose -> 2 D-Glucose  (cytosol)

93. UDPglucose pyrophosphohydrolase, EC 3.6.1.9
   H2O + UDPglucose -> D-Glucose 1-phosphate + 2 H+ + UMP  (periplasm)
   Genes: WP_083451095.1

94. Xylose isomerase, EC 5.3.1.5
   D-Xylose <-> D-Xylulose  (cytosol)

95. Xylulokinase, EC 2.7.1.17
   ATP + D-Xylulose -> ADP + H+ + D-Xylulose 5-phosphate  (cytosol)
   Genes: WP_053172906.1

96. Gamma-glutamyl-gamma aminobutyric acid dehydrogenase, EC 1.2.1.-
   Gamma-glutamyl-gamma-butyraldehyde + H2O + Nicotinamide adenine dinucleotide phosphate <-> Gamma-glutamyl-gamma aminobutyric acid + 2 H+ + Nicotinamide adenine dinucleotide phosphate - reduced  (cytosol)
   Genes: WP_053169650.1 or WP_053173040.1

97. Gamma-glutamyl-gamma-aminobutyric acid hydrolase, EC 3.5.1.94
   Gamma-glutamyl-gamma aminobutyric acid + H2O -> 4-Aminobutanoate + L-Glutamate  (cytosol)

98. Gamma glutamyl putrescine synthase, EC 6.3.1.11
   ATP + L-Glutamate + Putrescine -> ADP + Gamma-glutamyl-putrescine + H+ + Phosphate  (cytosol)

99. Gamma glutamyl putrescine oxidase
   Gamma-glutamyl-putrescine + H2O + O2 -> Gamma-glutamyl-gamma-butyraldehyde + Hydrogen peroxide + Ammonium  (cytosol)
   Genes: WP_053174109.1

Genes: WP_053169790.1, WP_053169929.1, WP_053172705.1, WP_053173463.1, WP_053169802.1, WP_053169222.1, WP_053177019.1, WP_053176380.1, WP_053169187.1, WP_053176184.1, WP_053176883.1, WP_053169650.1, WP_053173040.1, WP_083451077.1, WP_053174887.1, WP_053173725.1, WP_053169717.1, WP_053174865.1, WP_053171276.1, WP_053173313.1, WP_053175711.1, WP_053176794.1, WP_053169837.1, WP_053169836.1, WP_053169840.1, WP_053168675.1, WP_053173044.1, WP_053173775.1, WP_053170207.1, WP_053172802.1, WP_053169903.1, WP_053171425.1, WP_053171205.1, WP_053177005.1, WP_053169893.1, WP_053170197.1, WP_053173052.1, WP_053174109.1, WP_053170206.1, WP_053172666.1, WP_053173325.1, WP_053173327.1, WP_053172551.1, WP_053169792.1, WP_053174584.1, WP_053176542.1, WP_053169385.1, WP_053169280.1, WP_053169897.1, WP_053172350.1, WP_053174590.1, WP_053169804.1, WP_053169004.1, WP_053173054.1, WP_053174955.1, WP_053175262.1, WP_083451300.1, WP_083451369.1, WP_053168701.1, WP_053170721.1, WP_053173668.1, WP_053173966.1, WP_053173114.1, WP_053176901.1, WP_053175457.1, WP_053170710.1, WP_053173592.1, WP_053173816.1, WP_053174171.1, WP_053173820.1, WP_053172502.1, WP_053173537.1, WP_053175149.1, WP_053171978.1, WP_053172701.1, WP_053173972.1, WP_083451001.1, WP_053172684.1, WP_053173042.1, WP_053170360.1, WP_053170374.1, WP_053171553.1, WP_083451095.1, WP_053172906.1

Subsystem: Alternate Carbon Metabolism